glutathione redox reactions I

Organism: Brachypodium distachyon
Source: BrachyCyc Gramene table (computationally predicted pathway/genome database)

Reaction steps:
1. 2 glutathione + hydrogen peroxide => glutathione disulfide + 2 H2O (EC 1.11.1.9; GLUTATHIONE-PEROXIDASE-RXN)
   enzyme: ORF, encoded by BRADI3G32360, BRADI1G76090, BRADI1G76060, BRADI3G32370, BRADI4G36890, BRADI3G42270
   enzyme: glutathione peroxidase activity, encoded by BRADI5G18000, BRADI1G61930, BRADI1G47140, BRADI5G26725, BRADI3G51010
   enzyme: chloride transport, encoded by BRADI1G76080, BRADI1G76070
   follows step 3
2. 2 glutathione + a hydroperoxy-fatty-acyl-[lipid] => glutathione disulfide + a hydroxy-fatty-acyl-[lipid] + H2O (EC 1.11.1.12; 1.11.1.12-RXN)
   enzyme: glutathione peroxidase activity, encoded by BRADI5G18000, BRADI3G51010
   follows step 3
3. glutathione disulfide + NADPH + H+ => 2 glutathione + NADP+ (EC 1.8.1.7; GLUTATHIONE-REDUCT-NADPH-RXN)
   enzyme: unnamed (annotated "glutathione metabolic process"), encoded by BRADI3G55030, BRADI1G74180
   follows step 1

Genes (15): BRADI3G32360, BRADI1G76090, BRADI5G18000, BRADI1G76080, BRADI1G76060, BRADI3G32370, BRADI1G61930, BRADI1G47140, BRADI5G26725, BRADI1G76070, BRADI4G36890, BRADI3G42270, BRADI3G51010, BRADI3G55030, BRADI1G74180

Identifier: PWY-4081
Pathway class: Reductant Biosynthesis
Evidence in the reference record: computational

Summary (from the reference record of this pathway):
General background: Within their life cycle plants are constantly confronted with the production of reactive oxygen species (ROS) generated in several metabolic processes such as photosynthesis and respiration. Plants have developed a sophisticated defense system including non-enzymatic and highly efficient enzymatic mechanisms to be protected from oxidative damage [PMID 11867229]. Thiols such as the main thiol and reductant in plants glutathione are involved in the detoxification of ROS and related stress factors maintaining the redox balance of the cell (see γ-glutamyl cycle). About the pathway: This pathway shows the reduction of various molecules such as peroxides, or protein-disulfides that are formed from two molecules of glutathione (GSH) and are condensed into the oxidized form of glutathione disulfide (GSSG). The Arabidopsis genome contains a small group of 8 genes encoding for glutathione peroxidases (GLX1-8) which have been shown to be expressed in various cell compartments [PMID 14617062] [PMID 17096689]. Amongst those GLX6 has been demonstrated to catalyze the reduction of hydroperoxides of phospholipids, hence acting as a phospholipid hydroperoxide glutathione peroxidase (PHGPX) (EC 1.11.1.12) in both mitochondria and cytosol [PMID 9511228] [PMID 14617062]. The exact molecular function of most of the remaining glutathione peroxidases remain to be experimentally verified, but it has been suggested that those isoenzymes may function to detoxify hydrogen peroxide using thioredoxin instead of glutathione [PMID 17096689]. The back reaction from GSSG to GSH is catalyzed by glutathione reductase. The gene encoding this enzyme has been identified and characterized in Arabidopsis thaliana. Genomic southern analysis indicates that GR exists as a single copy gene in Arabidopsis thaliana.
